Organism: Desulfofustis glycolicus DSM 9705. Proteins placed by automatic annotation (unreviewed entries).

Sub-pathway: (4-hydroxyphenyl)pyruvate from prephenate (NAD(+) route)
Step 1 of 1: prephenate dehydrogenase (EC 1.3.1.12). Genes: SAMN02745124_01078 (A0A1M5U966)
  prephenate + NAD(+) = 3-(4-hydroxyphenyl)pyruvate + CO2 + NADH [RHEA:13869]

Pathway: L-tyrosine biosynthesis (amino-acid biosynthesis) in Desulfofustis glycolicus DSM 9705.
